Pathway: beta-Lactam resistance - Roseomonas marmotae
KEGG pathway rmt01501
Organism: Roseomonas marmotae (Prokaryotes > Bacteria > Alphaproteobacteria > Roseomonas)
Genes are placed on KEGG's reference pathway by orthology. The organism may not use every step.
Only part of this genome's gene assignments is listed here.
Class: Human Diseases > Drug resistance: antimicrobial

The beta-lactam antibiotics are the most widely used group of antibiotics, which exert their effect by interfering with the structural crosslinking of peptidoglycans in bacterial cell walls. Over the past decades, a rapid increase in the number of beta-lactam-resistant clinical isolates is observed. Bacterial resistance to beta-lactam antibiotics can be achieved by any of the following strategies: producing inactivating enzymes called beta-lactamases, altering the beta-lactam targets of penicillin-binding proteins (PBPs), reducing transport of beta-lactams into the periplasmic space via changes in porins, and using the mechanisms for exclusion of beta-lactams by way of efflux pumps. Resistance may result from intrinsic properties of organisms, through gene mutations, and through plasmid- and transposon-specified genes.

Interactions and regulation (reference wiring, genes placed by orthology):
- Key: -> activation, -| inhibition, => induced expression, =| repressed expression, --- binding, -+- dissociation, ..> indirect effect, -/- lost interaction, ... state change.
- bla -| beta-Lactam antibiotics
- beta-Lactam antibiotics -| IAI58_02240 [mrcA]/IAI58_02290 [mrcA]; mrdA; IAI58_08200 [ftsI]; the complex of IAI58_13935 [acrA] + IAI58_21140 [oprM]
- beta-Lactam antibiotics -> IAI58_14215 [oppD]/IAI58_20205 [oppD] (indirect effect)
- IAI58_14215 [oppD]/IAI58_20205 [oppD] -> nagZ (indirect effect)

Genes:
- nagZ (IAI58_11105): beta-N-acetylhexosaminidase [K01207; EC 3.2.1.52]
- IAI58_13935: efflux RND transporter periplasmic adaptor subunit [K03585]
- IAI58_08200: penicillin-binding protein 2 [K03587; EC 3.4.16.4]
- IAI58_02240: PBP1A family penicillin-binding protein [K05366; EC 2.4.99.28, 3.4.16.4]
- IAI58_02290: PBP1A family penicillin-binding protein [K05366; EC 2.4.99.28, 3.4.16.4]
- mrdA (IAI58_09010): penicillin-binding protein 2 [K05515; EC 3.4.16.4]
- IAI58_14215: ABC transporter ATP-binding protein [K15583]
- IAI58_20205: ABC transporter ATP-binding protein [K15583]
- bla (IAI58_16305): class A beta-lactamase [K17836; EC 3.5.2.6]
- IAI58_21140: efflux transporter outer membrane subunit [K18139]
